# Cell cycle organisation > mitosis and meiosis > meiotic recombination > DNA strand exchange > RPA presynaptic filament assembly factor complex

Organism: Dioscorea dumetorum
Source: MapMan bin assignment (PLAZA 5.0)

Cell cycle organisation > mitosis and meiosis > meiotic recombination > DNA strand exchange > RPA presynaptic filament assembly factor complex > component RPA1 (3):
- DDU550G0659
- DDU565G0273
- DDU059G0085

Cell cycle organisation > mitosis and meiosis > meiotic recombination > DNA strand exchange > RPA presynaptic filament assembly factor complex > component RPA2 (2):
- DDU500G0241
- DDU273G0117

Cell cycle organisation > mitosis and meiosis > meiotic recombination > DNA strand exchange > RPA presynaptic filament assembly factor complex > component RPA3 (1):
DDU272G0122

Identifier: 13.3.5.4.4
Parent bin: Cell cycle organisation > mitosis and meiosis > meiotic recombination > DNA strand exchange
Child terms with annotated genes: Cell cycle organisation > mitosis and meiosis > meiotic recombination > DNA strand exchange > RPA presynaptic filament assembly factor complex > component RPA1 (3); Cell cycle organisation > mitosis and meiosis > meiotic recombination > DNA strand exchange > RPA presynaptic filament assembly factor complex > component RPA2 (2); Cell cycle organisation > mitosis and meiosis > meiotic recombination > DNA strand exchange > RPA presynaptic filament assembly factor complex > component RPA3 (1)
